Organism: Physcomitrium patens
Source: MapMan bin assignment (MapMan store resource 542)

Genes assigned to this bin (16):
pp3c10_20950v3.1, pp3c9_20150v3.1, pp3c27_4760v3.1, pp3c9_20120v3.1, pp3c11_3390v3.1, pp3c13_20730v3.1, pp3c14_8610v3.1, pp3c7_19980v3.1, pp3c14_810v3.1, pp3c10_8380v3.1, pp3c15_19020v3.1, pp3c1_35260v3.1, pp3c1_10620v3.1, pp3c3_12760v3.1, pp3c2_38000v3.1, pp3c26_12710v3.1

MapMan bin: Solute transport > channels > mechanosensitive ion channel (MSL)
Identifier: 24.3.5
Parent bin: Solute transport > channels
